DNA replication - Pseudomonas umsongensis
KEGG pathway pum03030
Organism: Pseudomonas umsongensis (Prokaryotes > Bacteria > other Gammaproteobacteria > Pseudomonas)
The steps and any description are KEGG's general ones. This genome's genes are matched to them by orthology.
Only part of this genome's gene assignments is listed here.
Class: Genetic Information Processing > Replication and repair

Genes
* ligA (HGP31_22560): NAD-dependent DNA ligase LigA [K01972; EC 6.5.1.2]
* ligB (HGP31_29120): NAD-dependent DNA ligase LigB [K01972; EC 6.5.1.2]
* dnaB (HGP31_02960): replicative DNA helicase [K02314; EC 5.6.2.3]
* HGP31_28565: DNA primase [K02316; EC 2.7.7.101]
* polA (HGP31_00870): DNA polymerase I [K02335; EC 2.7.7.7]
* dnaE (HGP31_06005): DNA polymerase III subunit alpha [K02337; EC 2.7.7.7]
* dnaN (HGP31_00620): DNA polymerase III subunit beta [K02338; EC 2.7.7.7]
* HGP31_25340: DNA polymerase III subunit chi [K02339; EC 2.7.7.7]
* HGP31_27585: DNA polymerase III subunit delta [K02340; EC 2.7.7.7]
* HGP31_23900: DNA polymerase III subunit delta' [K02341; EC 2.7.7.7]
* dnaQ (HGP31_14405): DNA polymerase III subunit epsilon [K02342; EC 2.7.7.7]
* HGP31_27355: 3'-5' exonuclease [K02342; EC 2.7.7.7]
* HGP31_28760: 3'-5' exonuclease [K02342; EC 2.7.7.7]
* dnaX (HGP31_09190): DNA polymerase III subunit gamma/tau [K02343; EC 2.7.7.7]
* rnhA (HGP31_14400): ribonuclease HI [K03469; EC 3.1.26.4]
* rnhB (HGP31_06000): ribonuclease HII [K03470; EC 3.1.26.4]
